Glycolysis / Gluconeogenesis - Fenollaria massiliensis
KEGG pathway fms00010
Organism: Fenollaria massiliensis (Prokaryotes > Bacteria > Clostridia > Fenollaria)
Genes are placed on KEGG's reference pathway by orthology. The organism may not use every step.
Only part of this genome's gene assignments is listed here.
Class: Metabolism > Carbohydrate metabolism

[Glycolysis, core module involving three-carbon compounds (module M00002, complete in this genome)]
1. Glycerone phosphate <=> D-Glyceraldehyde 3-phosphate. D-Glyceraldehyde 3-phosphate <=> Glycerone phosphate (R01015, EC 5.3.1.1). Catalysed by triosephosphate isomerase (TIM): tpiA (M1R53_05270).
2. D-Glyceraldehyde 3-phosphate <=> 3-Phospho-D-glyceroyl phosphate. D-Glyceraldehyde 3-phosphate + Orthophosphate + NAD+ <=> 3-Phospho-D-glyceroyl phosphate + NADH + H+ (R01061, EC 1.2.1.12). Catalysed by glyceraldehyde 3-phosphate dehydrogenase (phosphorylating): gap (M1R53_05280).
3. 3-Phospho-D-glyceroyl phosphate <=> 3-Phospho-D-glycerate. ATP + 3-Phospho-D-glycerate <=> ADP + 3-Phospho-D-glyceroyl phosphate (R01512, EC 2.7.2.3). Catalysed by phosphoglycerate kinase: M1R53_05275.
4. 3-Phospho-D-glycerate <=> 2-Phospho-D-glycerate. 2-Phospho-D-glycerate <=> 3-Phospho-D-glycerate (R01518, EC 5.4.2.12). Catalysed by 2,3-bisphosphoglycerate-independent phosphoglycerate mutase: gpmI (M1R53_05265).
5. 2-Phospho-D-glycerate <=> Phosphoenolpyruvate. 2-Phospho-D-glycerate <=> Phosphoenolpyruvate + H2O (R00658, EC 4.2.1.11). Catalysed by enolase 1/2/3: eno (M1R53_05260).
6. Phosphoenolpyruvate => Pyruvate. ATP + Pyruvate <=> ADP + Phosphoenolpyruvate (R00200, EC 2.7.1.40). Catalysed by pyruvate kinase: pyk (M1R53_04695).

[Glycolysis (Embden-Meyerhof pathway), glucose => pyruvate (module M00001, partly present)]
1. alpha-D-Glucose => alpha-D-Glucose 6-phosphate. Reaction R01786 or R02189 or R09085.
2. alpha-D-Glucose 6-phosphate <=> D-Fructose 6-phosphate (R13199, EC 5.3.1.9). Catalysed by glucose-6-phosphate isomerase: M1R53_00470.
3. D-Fructose 6-phosphate => D-Fructose 1,6-bisphosphate. ATP + D-Fructose 6-phosphate <=> ADP + D-Fructose 1,6-bisphosphate (R00756, EC 2.7.1.11). Catalysed by 6-phosphofructokinase 1: pfkA (M1R53_04700).
4. D-Fructose 1,6-bisphosphate <=> Glycerone phosphate + D-Glyceraldehyde 3-phosphate (R01068, EC 4.1.2.13). Catalysed by fructose-bisphosphate aldolase, class I: M1R53_05560.
5. Glycerone phosphate <=> D-Glyceraldehyde 3-phosphate. Reaction R01015 (tpiA), as in step 1 of module M00002.
6. D-Glyceraldehyde 3-phosphate <=> 3-Phospho-D-glyceroyl phosphate. Reaction R01061 (gap), as in step 2 of module M00002.
7. 3-Phospho-D-glyceroyl phosphate <=> 3-Phospho-D-glycerate. Reaction R01512 (M1R53_05275), as in step 3 of module M00002.
8. 3-Phospho-D-glycerate <=> 2-Phospho-D-glycerate. Reaction R01518 (gpmI), as in step 4 of module M00002.
9. 2-Phospho-D-glycerate <=> Phosphoenolpyruvate. Reaction R00658 (eno), as in step 5 of module M00002.
10. Phosphoenolpyruvate => Pyruvate. Reaction R00200 (pyk), as in step 6 of module M00002.

[Further reactions]
  D-Fructose 1,6-bisphosphate => D-Fructose 6-phosphate. D-Fructose 1,6-bisphosphate + H2O <=> D-Fructose 6-phosphate + Orthophosphate (R00762, EC 3.1.3.11). Catalysed by fructose-1,6-bisphosphatase II: glpX (M1R53_04960).
  Pyruvate <=> Acetyl-CoA. 2 Reduced ferredoxin + Acetyl-CoA + CO2 + 2 H+ <=> 2 Oxidized ferredoxin + Pyruvate + CoA (R01196, EC 1.2.7.1). Catalysed by pyruvate-ferredoxin/flavodoxin oxidoreductase: nifJ (M1R53_05455).
  Enzyme N6-(dihydrolipoyl)lysine <=> Enzyme N6-(lipoyl)lysine. Enzyme N6-(dihydrolipoyl)lysine + NAD+ <=> Enzyme N6-(lipoyl)lysine + NADH + H+ (R07618, EC 1.8.1.4). Catalysed by dihydrolipoyl dehydrogenase: lpdA (M1R53_03120).
  alpha-D-Glucose 6-phosphate <=> beta-D-Glucose 6-phosphate (R02739, EC 5.3.1.9). Catalysed by glucose-6-phosphate isomerase: M1R53_00470.
  alpha-D-Glucose 6-phosphate <=> beta-D-Fructose 6-phosphate (R02740, EC 5.3.1.9). Catalysed by glucose-6-phosphate isomerase: M1R53_00470.
  Pyruvate <=> Phosphoenolpyruvate. ATP + Pyruvate + Orthophosphate <=> AMP + Phosphoenolpyruvate + Diphosphate (R00206, EC 2.7.9.1). Catalysed by pyruvate, orthophosphate dikinase: ppdK (M1R53_03520).

[Modules complete in this genome]
  Glycolysis, core module involving three-carbon compounds (M00002)
  Pyruvate oxidation, pyruvate => acetyl-CoA (M00307)
